# Secondary metabolism > phenolics > flavonoid biosynthesis > flavones > type-I flavone synthase

Organism: Acer truncatum
Source: MapMan bin assignment (PLAZA 5.0)

Genes assigned to this bin (1):
- Atru.chr12.2456

Identifier: 9.2.2.4.1
Parent bin: Secondary metabolism > phenolics > flavonoid biosynthesis > flavones
